Organism: Xanthomonas albilineans GPE PC73. Proteins placed by automatic annotation (unreviewed entries).

Sub-pathway: phosphatidate from CDP-diacylglycerol
Step 1 of 1: CDP-diacylglycerol diphosphatase (EC 3.6.1.26). Genes: cdh (XALc_1306, D2UA62)
  a CDP-1,2-diacyl-sn-glycerol + H2O = a 1,2-diacyl-sn-glycero-3-phosphate + CMP + 2 H(+) [RHEA:15221]

Pathway: CDP-diacylglycerol degradation (phospholipid metabolism) in Xanthomonas albilineans GPE PC73.
